L-proline degradation into L-glutamate in Eutypa lata UCREL1

Class: Amino-acid degradation. Proteins placed by automatic annotation (unreviewed entries).

Sub-pathway: L-glutamate from L-proline
Step 2 of 2: L-glutamate gamma-semialdehyde dehydrogenase (EC 1.2.1.88). Genes: UCREL1_3286 (M7TIB5)
  L-glutamate 5-semialdehyde + NAD(+) + H2O = L-glutamate + NADH + 2 H(+) [RHEA:30235]
